A KEGG organism pathway
Organism: Nocardia cyriacigeorgica (Prokaryotes > Bacteria > Actinomycetota > Nocardia)
The steps and any description are KEGG's general ones. This genome's genes are matched to them by orthology.

Reaction sequence 1
Step 1: UDP-glucose <=> UDP-alpha-D-galactose (R00291, EC 5.1.3.2). Catalysed by UDP-glucose 4-epimerase: galE (NOCYR_2961), NOCYR_4981, galE2 (NOCYR_3681), NOCYR_3089.
Step 2: UDP-alpha-D-galactose <=> UDP-alpha-D-galactofuranose (R00505, EC 5.4.99.9). Catalysed by UDP-galactopyranose mutase: glf (NOCYR_0132).

Further reactions
  alpha-D-Galactose => alpha-D-Galactose 1-phosphate. ATP + alpha-D-Galactose <=> ADP + alpha-D-Galactose 1-phosphate (R01092, EC 2.7.1.6). Catalysed by galactokinase: galK (NOCYR_4236).
  D-Tagatose 6-phosphate <=> D-Tagatose 1,6-bisphosphate. D-Tagatose 6-phosphate + ATP <=> D-Tagatose 1,6-bisphosphate + ADP (R03236, EC 2.7.1.11). Catalysed by 6-phosphofructokinase 2: NOCYR_2918; ATP-dependent phosphofructokinase / diphosphate-dependent phosphofructokinase: pfkA (NOCYR_3974).
  D-Tagatose 6-phosphate <=> D-Tagatose 1,6-bisphosphate. CTP + D-Tagatose 6-phosphate <=> CDP + D-Tagatose 1,6-bisphosphate (R03237, EC 2.7.1.11). Catalysed by 6-phosphofructokinase 2: NOCYR_2918.
  D-Tagatose 6-phosphate <=> D-Tagatose 1,6-bisphosphate. UTP + D-Tagatose 6-phosphate <=> UDP + D-Tagatose 1,6-bisphosphate (R03238, EC 2.7.1.11). Catalysed by 6-phosphofructokinase 2: NOCYR_2918.
  D-Tagatose 6-phosphate <=> D-Tagatose 1,6-bisphosphate. ITP + D-Tagatose 6-phosphate <=> IDP + D-Tagatose 1,6-bisphosphate (R03239, EC 2.7.1.11). Catalysed by 6-phosphofructokinase 2: NOCYR_2918.
  alpha-D-Glucose <=> alpha-D-Glucose 6-phosphate. ATP + alpha-D-Glucose <=> ADP + alpha-D-Glucose 6-phosphate (R01786, EC 2.7.1.2). Catalysed by glucokinase: NOCYR_1343; glucokinase: NOCYR_1829, NOCYR_4994.
  Sucrose => D-Glucose + D-Fructose. Sucrose + H2O <=> D-Fructose + D-Glucose (R00801, EC 3.2.1.20). Catalysed by alpha-glucosidase: aglA (NOCYR_1325).
  D-Glucose 1-phosphate <=> UDP-glucose. UTP + D-Glucose 1-phosphate <=> Diphosphate + UDP-glucose (R00289, EC 2.7.7.9). Catalysed by UTP--glucose-1-phosphate uridylyltransferase: NOCYR_1886, NOCYR_4729.
  D-Glucose 1-phosphate <=> alpha-D-Glucose 6-phosphate (R00959, EC 5.4.2.2). Catalysed by phosphoglucomutase: pgm (NOCYR_4165).

The pathway described above: Galactose metabolism - Nocardia cyriacigeorgica
KEGG pathway ncy00052
Class: Metabolism > Carbohydrate metabolism

Modules complete in this genome
  UDP-Galf biosynthesis, UDP-Glc => UDP-Galf (M01004)
